Organism: Candidatus Nitrosopumilus salarius BD31. Proteins placed by automatic annotation (unreviewed entries).

Sub-pathway: L-homoserine from L-aspartate
Step 1 of 3: aspartate kinase (EC 2.7.2.4). Genes: BD31_I1626 (I3D0C9)
  L-aspartate + ATP = 4-phospho-L-aspartate + ADP [RHEA:23776]

Not placed at a step:
Other members. Genes: BD31_I0713 (I3D1A4), asd (BD31_I1665, I3D1I8)

Pathway: L-methionine biosynthesis via de novo pathway (amino-acid biosynthesis) in Candidatus Nitrosopumilus salarius BD31.
